Coenzyme F420 biosynthesis in Halorubrum aidingense JCM 13560

Class: Cofactor biosynthesis. Proteins placed by automatic annotation (unreviewed entries).

Member: coenzyme F420-0:L-glutamate ligase (EC 6.3.2.31); coenzyme F420-1:gamma-L-glutamate ligase (EC 6.3.2.34). Genes: cofE (C461_07384, M0PFK0)
  oxidized coenzyme F420-0 + GTP + L-glutamate = oxidized coenzyme F420-1 + GDP + phosphate + H(+) [RHEA:30555]
  oxidized coenzyme F420-1 + GTP + L-glutamate = oxidized coenzyme F420-2 + GDP + phosphate + H(+) [RHEA:30523]
Member: 2-phospho-L-lactate guanylyltransferase (EC 2.7.7.68). Genes: cofC (C461_10011, M0P9K2)
  (2S)-2-phospholactate + GTP + H(+) = (2S)-lactyl-2-diphospho-5'-guanosine + diphosphate [RHEA:63424]
Member: 2-phospho-L-lactate transferase (EC 2.7.8.28). Genes: cofD (C461_10993, M0P8V3)
  (2S)-lactyl-2-diphospho-5'-guanosine + 7,8-didemethyl-8-hydroxy-5-deazariboflavin = oxidized coenzyme F420-0 + GMP + H(+) [RHEA:63444]
Other members. Genes: C461_10688 (M0P907)
